MapMan bin: Protein homeostasis > protein quality control > Hsp60 chaperone system
Species: Avicennia marina
Database: MapMan bin assignment (PLAZA 5.0)
Identifier: 19.1.7
Parent bin: Protein homeostasis > protein quality control
Child terms with annotated genes: Protein homeostasis > protein quality control > Hsp60 chaperone system > chaperone (Hsp60) (9); Protein homeostasis > protein quality control > Hsp60 chaperone system > Hsp60-co-chaperone (Hsp20) (2); Protein homeostasis > protein quality control > Hsp60 chaperone system > Hsp60-co-chaperone (Hsp10) (2)

Protein homeostasis > protein quality control > Hsp60 chaperone system > chaperone (Hsp60) (9):
MSTRG.12801, MSTRG.16350, MSTRG.17783, MSTRG.18029, MSTRG.18680, MSTRG.22580, MSTRG.4199, MSTRG.7712, MSTRG.9839

Protein homeostasis > protein quality control > Hsp60 chaperone system > Hsp60-co-chaperone (Hsp20) (2):
MSTRG.10494, MSTRG.26489

Protein homeostasis > protein quality control > Hsp60 chaperone system > Hsp60-co-chaperone (Hsp10) (2):
- MSTRG.17108
- MSTRG.19786
